Archaeosine-tRNA biosynthesis in Candidatus Nitrososphaera gargensis Ga9.2

Class: tRNA modification. Proteins placed by automatic annotation (unreviewed entries).

Member: tRNA-guanine(15) transglycosylase (EC 2.4.2.48). Genes: tgtA (Ngar_c32140, K0IJD1)
  guanosine(15) in tRNA + 7-cyano-7-carbaguanine = 7-cyano-7-carbaguanosine(15) in tRNA + guanine [RHEA:43164]
